One subsystem of EMBL GEMs Erythrobacter flavus VG1, a genome-scale metabolic model of Erythrobacter flavus VG1: 10 reactions and 11 genes.
The model file names no subsystems; reactions are grouped by the subsystem or pathway that their identifiers have in BiGG, VMH, KEGG or MetaCyc, so a group may be only a fragment of its pathway.

1. Histidinol-phosphatase, EC 3.1.3.15
   H2O + L-Histidinol phosphate => L-Histidinol + Phosphate  (cytosol)
   Genes: WP_067467135.1 or hisB

2. Histidinol dehydrogenase, EC 1.1.1.23
   H2O + L-Histidinol + 2 NAD+ => 3 H+ + L-Histidine + 2 NADH  (cytosol)
   Genes: WP_067469943.1

3. N-Formyl-L-glutamate amidohydrolase, EC 3.5.1.68
   H2O + N-Formyl-L-glutamate => Formate + L-Glutamate + 2 H+  (cytosol)
   Genes: WP_094062905.1

4. Phosphoribosylpyrophosphate synthetase, EC 2.7.6.1
   ATP + Alpha-D-Ribose 5-phosphate <=> AMP + H+ + 5-Phospho-alpha-D-ribose 1-diphosphate  (cytosol)
   Genes: ACYX4I_RS07990

5. ATP phosphoribosyltransferase, EC 2.4.2.17
   ATP + 5-Phospho-alpha-D-ribose 1-diphosphate => Diphosphate + 1-(5-Phosphoribosyl)-ATP  (cytosol)
   Genes: hisG

6. Phosphoribosyl-ATP pyrophosphatase, EC 3.6.1.31
   H2O + 1-(5-Phosphoribosyl)-ATP => H+ + Diphosphate + 1-(5-Phosphoribosyl)-AMP  (cytosol)
   Genes: WP_067674838.1 or WP_094064085.1

7. Phosphoribosyl-AMP cyclohydrolase, EC 3.5.4.19
   H2O + 1-(5-Phosphoribosyl)-AMP => 1-(5-Phosphoribosyl)-5-[(5-phosphoribosylamino)methylideneamino]imidazole-4-carboxamide  (cytosol)
   Genes: WP_067674838.1 or WP_094064085.1

8. 1-(5-phosphoribosyl)-5-[(5-phosphoribosylamino)methylideneamino)imidazole-4-carboxamide isomerase, EC 5.3.1.16
   1-(5-Phosphoribosyl)-5-[(5-phosphoribosylamino)methylideneamino]imidazole-4-carboxamide <=> 5-[(5-phospho-1-deoxyribulos-1-ylamino)methylideneamino]-1-(5-phosphoribosyl)imidazole-4-carboxamide  (cytosol)
   Genes: WP_094062498.1

9. Imidazole-glycerol-3-phosphate synthase, EC 4.1.3.-
   L-Glutamine + 5-[(5-phospho-1-deoxyribulos-1-ylamino)methylideneamino]-1-(5-phosphoribosyl)imidazole-4-carboxamide => 5-Amino-1-(5-Phospho-D-ribosyl)imidazole-4-carboxamide + D-erythro-1-(Imidazol-4-yl)glycerol 3-phosphate + L-Glutamate + H+  (cytosol)
   Genes: WP_094062499.1 or (hisH and WP_094062499.1)

10. Imidazoleglycerol-phosphate dehydratase, EC 4.2.1.19
   D-erythro-1-(Imidazol-4-yl)glycerol 3-phosphate => H2O + 3-(Imidazol-4-yl)-2-oxopropyl phosphate  (cytosol)
   Genes: hisB

Subsystem: Histidine metabolism